FAD biosynthesis in Jhaorihella thermophila

Class: Cofactor biosynthesis. Proteins placed by automatic annotation (unreviewed entries).

Sub-pathway: FAD from FMN
Step 1 of 1: FAD synthase (EC 2.7.7.2); riboflavin kinase (EC 2.7.1.26). Genes: SAMN05421751_10763 (A0A1H5W1C2)
  FMN + ATP + H(+) = FAD + diphosphate [RHEA:17237]
  riboflavin + ATP = FMN + ADP + H(+) [RHEA:14357]
